Prephenate biosynthesis in Mycolicibacterium poriferae

Class: Metabolic intermediate biosynthesis. Proteins placed by automatic annotation (unreviewed entries).

Sub-pathway: prephenate from chorismate
Step 1 of 1: chorismate mutase (EC 5.4.99.5). Genes: MPOR_51950 (A0A6N4VID9)
  chorismate = prephenate [RHEA:13897]
